# Protein homeostasis > ubiquitin-proteasome system > 26S proteasome > 20S core particle > alpha-type components > component alpha type-7

Organism: Triticum dicoccoides
Source: MapMan bin assignment (PLAZA 5.0)

Genes assigned to this bin (4):
- LOC119348765 (proteasome subunit alpha type-3-like)
- LOC119284667 (proteasome subunit alpha type-3-like)
- LOC119302209 (proteasome subunit alpha type-3-like)
- LOC119311020 (proteasome subunit alpha type-3)

Identifier: 19.2.5.1.1.7
Parent bin: Protein homeostasis > ubiquitin-proteasome system > 26S proteasome > 20S core particle > alpha-type components
